PTEN Regulation

Organism: Mus musculus
Source: Reactome R-MMU-6807070

Inferred computationally, by protein orthology, from the curated human pathway; names of forms and residue numbers follow that pathway's proteins.

Part of: PI3K/AKT Signaling
Sub-pathways:
- Regulation of PTEN localization
- Regulation of PTEN gene transcription
- Regulation of PTEN stability and activity

PMID: 22000013, 20080666, 18757404, 26183061, 20577206, 16702404, 19884659, 26910647, 18327259, 26279303, 25728608, 25224693, 19487573, 18199536, 23013792, 22427670, 26280536, 25737250, 24429633, 25884169, 23419514, 11781575, 26415504, 23604351, 17218261, 23856247, 19345329, 16418168, 26561776, 24344134, 24367090, 19729658, 18172008, 18716620, 20388916, 11035045, 11378386, 17218260, 17974977, 23888040, 21532586, 17681183, 12297295, 19440552, 23073177, 11545734, 26862215, 24270891, 25547115, 19473982, 25867063, 16829519, 21289308, 18487508

Participating genes (sub-pathways included) (100): Adrm1, Akt1, Akt2, Akt3, Bmi1, Cbx2, Cbx4, Cbx6, Cbx8, Chd3, Chd4, Csnk2a1, Csnk2a2, Csnk2b, Eed, Ezh2, Frk, Gatad2a, Gatad2b, Hdac1, Hdac2, Lamtor1, Lamtor2, Lamtor3, Lamtor4, Lamtor5, Maf1, Mbd3, Mecom, Mkrn1, Mlst8, Mta1, Mta2, Mta3, Mtor, Nedd4, Otud3, Phc1, Phc2, Phc3, Pml, Prex2, Psma1, Psma2, Psma3, Psma4, Psma5, Psma6, Psma7, Psmb1, Psmb2, Psmb3, Psmb4, Psmb5, Psmb6, Psmb7, Psmc1, Psmc2, Psmc3, Psmc4, Psmc5, Psmc6, Psmd1, Psmd11, Psmd12, Psmd13, Psmd14, Psmd2, Psmd3, Psmd6, Psmd7, Psmd8, Pten, Rbbp4, Rbbp7, Rheb, Ring1, Rnf146, Rnf2, Rps27a, Rptor, Rraga, Rragb, Rragc, Rragd, Sall4, Scmh1, Slc38a9, Stub1, Suz12, Tnks, Tnks2, Trim27, Uba52, Ubb, Ubc, Usp13, Usp7, Wwp2, Xiap